Organism: Eucalyptus grandis
Source: MapMan bin assignment (PLAZA 5.0)

Genes assigned to this bin (6):
- LOC104415537 (probable serine/threonine-protein kinase PBL7)
- LOC104426827 (proline-rich receptor-like protein kinase PERK3)
- LOC104438327 (receptor-like serine/threonine-protein kinase ALE2)
- LOC104426853 (receptor-like serine/threonine-protein kinase ALE2)
- LOC104425007 (probable serine/threonine-protein kinase PBL7)
- LOC104423019 (receptor-like serine/threonine-protein kinase ALE2)

MapMan bin: Protein modification > phosphorylation > TKL protein kinase superfamily > protein kinase (Extensin)
Identifier: 18.4.1.18
Parent bin: Protein modification > phosphorylation > TKL protein kinase superfamily
